Organism: Capsella grandiflora
Source: PlantRegMap (part 5 of 5)
Method: promoter scan with the factor's binding motif, no further support

Genes with the motif in their promoter, continued:
Cagra.3807s0039, Cagra.3807s0040, Cagra.3807s0045, Cagra.3807s0046, Cagra.3807s0048, Cagra.3807s0049, Cagra.3807s0050, Cagra.3807s0055, Cagra.3807s0057, Cagra.3807s0059, Cagra.3807s0060, Cagra.3807s0061, Cagra.3807s0062, Cagra.3812s0004, Cagra.3821s0002, Cagra.3821s0004, Cagra.3822s0001, Cagra.3823s0001, Cagra.3823s0002, Cagra.3823s0003, Cagra.3823s0006, Cagra.3823s0010, Cagra.3823s0014, Cagra.3823s0015, Cagra.3823s0017,
Cagra.3823s0020, Cagra.3823s0022, Cagra.3823s0025, Cagra.3834s0007, Cagra.3834s0009, Cagra.3834s0011, Cagra.3839s0003, Cagra.3839s0008, Cagra.3839s0010, Cagra.3841s0003, Cagra.3841s0004, Cagra.3841s0005, Cagra.3866s0001, Cagra.3888s0001, Cagra.3892s0002, Cagra.3906s0002, Cagra.3910s0006, Cagra.3924s0007, Cagra.3924s0008, Cagra.3924s0010, Cagra.3924s0011, Cagra.3954s0003, Cagra.3954s0005, Cagra.3954s0006, Cagra.3954s0011,
Cagra.3954s0012, Cagra.3954s0016, Cagra.3954s0017, Cagra.3954s0022, Cagra.3954s0026, Cagra.3954s0030, Cagra.3954s0032, Cagra.3954s0033, Cagra.3957s0002, Cagra.3957s0003, Cagra.3957s0004, Cagra.3957s0019, Cagra.3957s0021, Cagra.3960s0005, Cagra.3976s0002, Cagra.3976s0005, Cagra.3981s0005, Cagra.3981s0006, Cagra.3997s0001, Cagra.3997s0003, Cagra.4003s0006, Cagra.4003s0009, Cagra.4003s0011, Cagra.4003s0012, Cagra.4003s0013,
Cagra.4003s0020, Cagra.4003s0022, Cagra.4003s0023, Cagra.4003s0024, Cagra.4003s0025, Cagra.4003s0028, Cagra.4003s0031, Cagra.4003s0032, Cagra.4003s0033, Cagra.4003s0034, Cagra.4003s0035, Cagra.4003s0037, Cagra.4003s0039, Cagra.4003s0041, Cagra.4003s0043, Cagra.4003s0044, Cagra.4003s0045, Cagra.4003s0048, Cagra.4003s0050, Cagra.4006s0002, Cagra.4006s0003, Cagra.4006s0013, Cagra.4006s0014, Cagra.4006s0019, Cagra.4006s0020,
Cagra.4006s0022, Cagra.4006s0029, Cagra.4006s0031, Cagra.4006s0034, Cagra.4006s0035, Cagra.4006s0036, Cagra.4006s0038, Cagra.4011s0002, Cagra.4011s0003, Cagra.4011s0005, Cagra.4011s0006, Cagra.4031s0003, Cagra.4031s0005, Cagra.4031s0010, Cagra.4031s0011, Cagra.4031s0015, Cagra.4031s0017, Cagra.4031s0018, Cagra.4031s0020, Cagra.4031s0022, Cagra.4031s0023, Cagra.4031s0024, Cagra.4031s0025, Cagra.4031s0026, Cagra.4031s0039,
Cagra.4031s0051, Cagra.4031s0054, Cagra.4031s0055, Cagra.4033s0003, Cagra.4044s0002, Cagra.4044s0003, Cagra.4044s0005, Cagra.4058s0001, Cagra.4063s0003, Cagra.4063s0005, Cagra.4069s0008, Cagra.4079s0001, Cagra.4079s0002, Cagra.4082s0002, Cagra.4082s0006, Cagra.4082s0007, Cagra.4082s0012, Cagra.4082s0014, Cagra.4082s0020, Cagra.4082s0024, Cagra.4082s0025, Cagra.4082s0026, Cagra.4082s0028, Cagra.4082s0029, Cagra.4082s0034,
Cagra.4082s0035, Cagra.4084s0004, Cagra.4085s0002, Cagra.4085s0003, Cagra.4085s0004, Cagra.4091s0001, Cagra.4091s0004, Cagra.4091s0006, Cagra.4091s0012, Cagra.4091s0013, Cagra.4091s0014, Cagra.4091s0016, Cagra.4091s0019, Cagra.4091s0022, Cagra.4091s0026, Cagra.4091s0027, Cagra.4091s0031, Cagra.4093s0002, Cagra.4093s0003, Cagra.4093s0004, Cagra.4093s0006, Cagra.4093s0007, Cagra.4093s0011, Cagra.4093s0014, Cagra.4093s0016,
Cagra.4093s0018, Cagra.4093s0021, Cagra.4093s0023, Cagra.4093s0024, Cagra.4093s0025, Cagra.4093s0030, Cagra.4093s0031, Cagra.4095s0002, Cagra.4095s0003, Cagra.4095s0004, Cagra.4095s0005, Cagra.4097s0001, Cagra.4111s0008, Cagra.4111s0009, Cagra.4111s0010, Cagra.4118s0001, Cagra.4122s0001, Cagra.4122s0002, Cagra.4122s0003, Cagra.4122s0004, Cagra.4122s0006, Cagra.4137s0002, Cagra.4137s0003, Cagra.4137s0008, Cagra.4137s0012,
Cagra.4137s0014, Cagra.4137s0015, Cagra.4137s0016, Cagra.4137s0026, Cagra.4137s0029, Cagra.4137s0030, Cagra.4138s0004, Cagra.4138s0007, Cagra.4138s0010, Cagra.4138s0011, Cagra.4138s0022, Cagra.4138s0023, Cagra.4138s0026, Cagra.4138s0028, Cagra.4138s0030, Cagra.4138s0031, Cagra.4138s0033, Cagra.4138s0035, Cagra.4138s0037, Cagra.4138s0039, Cagra.4138s0042, Cagra.4138s0047, Cagra.4141s0001, Cagra.4153s0001, Cagra.4153s0003,
Cagra.4153s0006, Cagra.4153s0009, Cagra.4153s0010, Cagra.4153s0011, Cagra.4153s0012, Cagra.4153s0014, Cagra.4153s0015, Cagra.4153s0017, Cagra.4153s0019, Cagra.4153s0021, Cagra.4169s0001, Cagra.4169s0003, Cagra.4169s0004, Cagra.4169s0007, Cagra.4169s0008, Cagra.4169s0011, Cagra.4190s0003, Cagra.4190s0016, Cagra.4190s0019, Cagra.4191s0001, Cagra.4195s0002, Cagra.4195s0004, Cagra.4195s0006, Cagra.4195s0007, Cagra.4195s0009,
Cagra.4205s0001, Cagra.4205s0014, Cagra.4205s0015, Cagra.4205s0019, Cagra.4222s0004, Cagra.4222s0006, Cagra.4222s0008, Cagra.4222s0012, Cagra.4235s0002, Cagra.4237s0007, Cagra.4237s0010, Cagra.4237s0011, Cagra.4237s0014, Cagra.4239s0003, Cagra.4239s0004, Cagra.4239s0006, Cagra.4239s0008, Cagra.4239s0009, Cagra.4243s0003, Cagra.4243s0004, Cagra.4243s0008, Cagra.4243s0010, Cagra.4243s0012, Cagra.4243s0013, Cagra.4243s0024,
Cagra.4243s0025, Cagra.4247s0012, Cagra.4247s0013, Cagra.4247s0022, Cagra.4247s0025, Cagra.4268s0003, Cagra.4268s0004, Cagra.4268s0005, Cagra.4268s0007, Cagra.4268s0010, Cagra.4268s0012, Cagra.4273s0002, Cagra.4273s0003, Cagra.4273s0006, Cagra.4273s0007, Cagra.4290s0001, Cagra.4290s0002, Cagra.4290s0004, Cagra.4290s0005, Cagra.4290s0013, Cagra.4290s0016, Cagra.4290s0017, Cagra.4290s0019, Cagra.4290s0021, Cagra.4298s0001,
Cagra.4306s0001, Cagra.4306s0002, Cagra.4306s0004, Cagra.4306s0010, Cagra.4306s0016, Cagra.4306s0017, Cagra.4306s0018, Cagra.4319s0001, Cagra.4326s0001, Cagra.4326s0003, Cagra.4326s0007, Cagra.4326s0011, Cagra.4326s0014, Cagra.4327s0001, Cagra.4327s0003, Cagra.4327s0006, Cagra.4327s0009, Cagra.4329s0002, Cagra.4348s0004, Cagra.4348s0010, Cagra.4348s0017, Cagra.4352s0001, Cagra.4354s0001, Cagra.4354s0002, Cagra.4354s0004,
Cagra.4354s0005, Cagra.4354s0008, Cagra.4354s0009, Cagra.4354s0013, Cagra.4354s0014, Cagra.4354s0015, Cagra.4354s0023, Cagra.4354s0026, Cagra.4354s0027, Cagra.4354s0028, Cagra.4354s0029, Cagra.4395s0005, Cagra.4395s0010, Cagra.4395s0011, Cagra.4395s0012, Cagra.4395s0016, Cagra.4395s0017, Cagra.4395s0021, Cagra.4395s0029, Cagra.4395s0030, Cagra.4395s0034, Cagra.4395s0041, Cagra.4395s0042, Cagra.4395s0044, Cagra.4395s0045,
Cagra.4395s0046, Cagra.4395s0047, Cagra.4395s0049, Cagra.4395s0050, Cagra.4395s0053, Cagra.4395s0055, Cagra.4395s0058, Cagra.4395s0062, Cagra.4395s0065, Cagra.4395s0067, Cagra.4395s0068, Cagra.4395s0069, Cagra.4395s0070, Cagra.4395s0076, Cagra.4395s0085, Cagra.4395s0087, Cagra.4395s0091, Cagra.4395s0097, Cagra.4395s0099, Cagra.4395s0100, Cagra.4395s0104, Cagra.4395s0109, Cagra.4395s0110, Cagra.4395s0111, Cagra.4395s0112,
Cagra.4395s0113, Cagra.4395s0118, Cagra.4395s0120, Cagra.4395s0121, Cagra.4395s0125, Cagra.4395s0126, Cagra.4395s0129, Cagra.4395s0131, Cagra.4395s0134, Cagra.4395s0138, Cagra.4395s0139, Cagra.4395s0142, Cagra.4395s0143, Cagra.4395s0144, Cagra.4395s0145, Cagra.4395s0148, Cagra.4395s0149, Cagra.4395s0150, Cagra.4395s0152, Cagra.4395s0154, Cagra.4395s0155, Cagra.4395s0156, Cagra.4395s0158, Cagra.4395s0162, Cagra.4395s0163,
Cagra.4395s0165, Cagra.4395s0168, Cagra.4395s0171, Cagra.4395s0172, Cagra.4395s0180, Cagra.4395s0181, Cagra.4395s0184, Cagra.4395s0185, Cagra.4395s0186, Cagra.4395s0187, Cagra.4395s0188, Cagra.4395s0189, Cagra.4395s0190, Cagra.4395s0192, Cagra.4395s0195, Cagra.4395s0198, Cagra.4395s0199, Cagra.4395s0200, Cagra.4395s0203, Cagra.4395s0204, Cagra.4395s0206, Cagra.4395s0217, Cagra.4395s0220, Cagra.4395s0221, Cagra.4395s0223,
Cagra.4395s0224, Cagra.4395s0225, Cagra.4396s0003, Cagra.4396s0008, Cagra.4396s0009, Cagra.4396s0013, Cagra.4396s0014, Cagra.4396s0015, Cagra.4396s0019, Cagra.4396s0026, Cagra.4396s0031, Cagra.4396s0032, Cagra.4396s0036, Cagra.4396s0037, Cagra.4396s0038, Cagra.4396s0045, Cagra.4396s0046, Cagra.4396s0052, Cagra.4396s0055, Cagra.4396s0056, Cagra.4396s0058, Cagra.4396s0059, Cagra.4396s0066, Cagra.4396s0075, Cagra.4396s0077,
Cagra.4399s0002, Cagra.4399s0005, Cagra.4399s0008, Cagra.4399s0011, Cagra.4399s0014, Cagra.4399s0018, Cagra.4399s0020, Cagra.4399s0023, Cagra.4408s0004, Cagra.4415s0003, Cagra.4415s0004, Cagra.4431s0001, Cagra.4431s0004, Cagra.4431s0005, Cagra.4431s0006, Cagra.4431s0007, Cagra.4440s0005, Cagra.4440s0006, Cagra.4456s0004, Cagra.4456s0006, Cagra.4456s0008, Cagra.4456s0009, Cagra.4456s0010, Cagra.4456s0018, Cagra.4476s0002,
Cagra.4491s0001, Cagra.4491s0003, Cagra.4491s0004, Cagra.4491s0005, Cagra.4491s0006, Cagra.4491s0009, Cagra.4491s0011, Cagra.4491s0012, Cagra.4491s0013, Cagra.4491s0014, Cagra.4497s0008, Cagra.4497s0010, Cagra.4497s0011, Cagra.4497s0013, Cagra.4497s0015, Cagra.4497s0017, Cagra.4497s0018, Cagra.4505s0001, Cagra.4538s0003, Cagra.4538s0005, Cagra.4538s0007, Cagra.4539s0001, Cagra.4546s0001, Cagra.4553s0001, Cagra.4553s0003,
Cagra.4553s0007, Cagra.4553s0008, Cagra.4553s0009, Cagra.4553s0011, Cagra.4553s0012, Cagra.4553s0014, Cagra.4553s0015, Cagra.4553s0017, Cagra.4553s0018, Cagra.4553s0019, Cagra.4553s0022, Cagra.4553s0023, Cagra.4553s0024, Cagra.4553s0030, Cagra.4553s0031, Cagra.4553s0034, Cagra.4554s0001, Cagra.4554s0002, Cagra.4554s0005, Cagra.4554s0006, Cagra.4586s0008, Cagra.4586s0010, Cagra.4609s0001, Cagra.4609s0002, Cagra.4609s0003,
Cagra.4609s0004, Cagra.4610s0001, Cagra.4610s0002, Cagra.4610s0003, Cagra.4622s0004, Cagra.4622s0007, Cagra.4622s0008, Cagra.4627s0002, Cagra.4627s0004, Cagra.4643s0001, Cagra.4643s0004, Cagra.4643s0007, Cagra.4648s0001, Cagra.4663s0001, Cagra.4663s0002, Cagra.4663s0003, Cagra.4669s0001, Cagra.4686s0002, Cagra.4686s0004, Cagra.4686s0006, Cagra.4686s0012, Cagra.4686s0013, Cagra.4694s0001, Cagra.4694s0002, Cagra.4694s0004,
Cagra.4694s0005, Cagra.4694s0006, Cagra.4694s0007, Cagra.4694s0008, Cagra.4694s0010, Cagra.4694s0011, Cagra.4698s0002, Cagra.4698s0006, Cagra.4698s0007, Cagra.4701s0006, Cagra.4701s0010, Cagra.4701s0011, Cagra.4701s0012, Cagra.4714s0004, Cagra.4715s0003, Cagra.4715s0010, Cagra.4734s0001, Cagra.4734s0004, Cagra.4734s0005, Cagra.4734s0006, Cagra.4739s0003, Cagra.4739s0009, Cagra.4739s0012, Cagra.4739s0013, Cagra.4764s0001,
Cagra.4808s0001, Cagra.4845s0001, Cagra.4845s0006, Cagra.4845s0008, Cagra.4845s0009, Cagra.4845s0012, Cagra.4845s0013, Cagra.4849s0001, Cagra.4850s0001, Cagra.4858s0001, Cagra.4878s0001, Cagra.4878s0003, Cagra.4878s0005, Cagra.4878s0006, Cagra.4894s0001, Cagra.4894s0002, Cagra.4894s0003, Cagra.4894s0004, Cagra.4894s0007, Cagra.4894s0010, Cagra.4894s0011, Cagra.4894s0015, Cagra.4894s0020, Cagra.4894s0021, Cagra.4894s0023,
Cagra.4894s0024, Cagra.4894s0027, Cagra.4894s0032, Cagra.4902s0005, Cagra.4908s0001, Cagra.4909s0002, Cagra.4909s0003, Cagra.4909s0008, Cagra.4909s0011, Cagra.4909s0014, Cagra.4909s0015, Cagra.4909s0021, Cagra.4909s0024, Cagra.4909s0028, Cagra.4909s0039, Cagra.4909s0040, Cagra.4909s0042, Cagra.4909s0045, Cagra.4909s0047, Cagra.4909s0051, Cagra.4915s0001, Cagra.4922s0001, Cagra.4923s0001, Cagra.4923s0003, Cagra.4923s0004,
Cagra.4923s0008, Cagra.4925s0001, Cagra.4939s0001, Cagra.4939s0005, Cagra.4960s0004, Cagra.4961s0002, Cagra.4961s0006, Cagra.4961s0007, Cagra.4962s0002, Cagra.4962s0005, Cagra.4978s0002, Cagra.5013s0001, Cagra.5013s0002, Cagra.5013s0003, Cagra.5013s0007, Cagra.5013s0008, Cagra.5017s0002, Cagra.5017s0005, Cagra.5017s0010, Cagra.5017s0011, Cagra.5017s0012, Cagra.5017s0014, Cagra.5055s0002, Cagra.5055s0003, Cagra.5058s0002,
Cagra.5058s0004, Cagra.5058s0005, Cagra.5058s0008, Cagra.5058s0009, Cagra.5059s0002, Cagra.5059s0009, Cagra.5065s0001, Cagra.5070s0003, Cagra.5070s0005, Cagra.5070s0008, Cagra.5070s0010, Cagra.5070s0013, Cagra.5070s0014, Cagra.5070s0021, Cagra.5070s0022, Cagra.5070s0023, Cagra.5074s0001, Cagra.5082s0001, Cagra.5105s0003, Cagra.5105s0004, Cagra.5118s0001, Cagra.5118s0003, Cagra.5118s0004, Cagra.5118s0005, Cagra.5118s0012,
Cagra.5118s0015, Cagra.5118s0018, Cagra.5118s0019, Cagra.5118s0020, Cagra.5118s0021, Cagra.5118s0022, Cagra.5118s0023, Cagra.5118s0025, Cagra.5118s0029, Cagra.5118s0034, Cagra.5118s0038, Cagra.5118s0047, Cagra.5118s0048, Cagra.5118s0049, Cagra.5118s0050, Cagra.5131s0007, Cagra.5131s0011, Cagra.5131s0012, Cagra.5146s0002, Cagra.5163s0003, Cagra.5163s0005, Cagra.5163s0009, Cagra.5163s0012, Cagra.5163s0013, Cagra.5172s0003,
Cagra.5180s0003, Cagra.5198s0003, Cagra.5198s0005, Cagra.5198s0008, Cagra.5198s0009, Cagra.5211s0001, Cagra.5211s0002, Cagra.5222s0002, Cagra.5222s0003, Cagra.5222s0006, Cagra.5222s0007, Cagra.5224s0006, Cagra.5224s0007, Cagra.5224s0008, Cagra.5249s0002, Cagra.5249s0007, Cagra.5249s0008, Cagra.5249s0009, Cagra.5249s0012, Cagra.5249s0014, Cagra.5249s0015, Cagra.5249s0018, Cagra.5249s0023, Cagra.5249s0027, Cagra.5278s0002,
Cagra.5306s0001, Cagra.5323s0003, Cagra.5323s0012, Cagra.5323s0013, Cagra.5323s0014, Cagra.5323s0016, Cagra.5341s0002, Cagra.5341s0003, Cagra.5341s0005, Cagra.5380s0001, Cagra.5380s0003, Cagra.5392s0002, Cagra.5393s0001, Cagra.5404s0002, Cagra.5404s0003, Cagra.5414s0001, Cagra.5414s0002, Cagra.5414s0003, Cagra.5414s0004, Cagra.5414s0009, Cagra.5414s0011, Cagra.5414s0012, Cagra.5414s0013, Cagra.5414s0016, Cagra.5414s0017,
Cagra.5414s0019, Cagra.5414s0020, Cagra.5414s0024, Cagra.5414s0026, Cagra.5414s0030, Cagra.5414s0031, Cagra.5414s0038, Cagra.5414s0039, Cagra.5414s0047, Cagra.5414s0048, Cagra.5414s0050, Cagra.5414s0051, Cagra.5414s0055, Cagra.5414s0056, Cagra.5414s0057, Cagra.5414s0059, Cagra.5416s0002, Cagra.5416s0005, Cagra.5416s0009, Cagra.5428s0005, Cagra.5447s0002, Cagra.5447s0003, Cagra.5447s0006, Cagra.5449s0001, Cagra.5456s0001,
Cagra.5458s0001, Cagra.5458s0002, Cagra.5458s0003, Cagra.5476s0004, Cagra.5476s0005, Cagra.5476s0010, Cagra.5478s0001, Cagra.5478s0006, Cagra.5494s0003, Cagra.5494s0005, Cagra.5494s0008, Cagra.5494s0015, Cagra.5494s0016, Cagra.5494s0017, Cagra.5494s0018, Cagra.5497s0002, Cagra.5497s0010, Cagra.5497s0011, Cagra.5497s0013, Cagra.5497s0018, Cagra.5497s0027, Cagra.5497s0029, Cagra.5525s0002, Cagra.5527s0002, Cagra.5557s0004,
Cagra.5557s0005, Cagra.5575s0005, Cagra.5575s0006, Cagra.5575s0007, Cagra.5588s0002, Cagra.5588s0003, Cagra.5588s0004, Cagra.5588s0005, Cagra.5588s0008, Cagra.5588s0009, Cagra.5588s0010, Cagra.5588s0012, Cagra.5588s0013, Cagra.5588s0014, Cagra.5588s0015, Cagra.5588s0016, Cagra.5588s0020, Cagra.5588s0021, Cagra.5588s0023, Cagra.5597s0001, Cagra.5627s0001, Cagra.5627s0002, Cagra.5627s0005, Cagra.5627s0008, Cagra.5641s0002,
Cagra.5641s0007, Cagra.5641s0011, Cagra.5641s0012, Cagra.5641s0015, Cagra.5641s0016, Cagra.5641s0017, Cagra.5641s0018, Cagra.5641s0020, Cagra.5641s0021, Cagra.5641s0022, Cagra.5641s0025, Cagra.5641s0026, Cagra.5641s0027, Cagra.5641s0030, Cagra.5641s0032, Cagra.5641s0039, Cagra.5641s0041, Cagra.5641s0043, Cagra.5641s0045, Cagra.5641s0046, Cagra.5641s0047, Cagra.5641s0049, Cagra.5641s0053, Cagra.5641s0055, Cagra.5641s0056,
Cagra.5641s0060, Cagra.5641s0062, Cagra.5641s0064, Cagra.5641s0065, Cagra.5641s0067, Cagra.5641s0070, Cagra.5641s0071, Cagra.5647s0001, Cagra.5647s0002, Cagra.5647s0003, Cagra.5647s0004, Cagra.5647s0007, Cagra.5647s0008, Cagra.5647s0010, Cagra.5647s0013, Cagra.5647s0014, Cagra.5647s0015, Cagra.5647s0017, Cagra.5647s0019, Cagra.5647s0020, Cagra.5647s0030, Cagra.5647s0031, Cagra.5647s0035, Cagra.5647s0043, Cagra.5647s0045,
Cagra.5647s0046, Cagra.5647s0047, Cagra.5647s0048, Cagra.5647s0051, Cagra.5647s0052, Cagra.5647s0057, Cagra.5647s0059, Cagra.5647s0062, Cagra.5650s0002, Cagra.5650s0003, Cagra.5650s0004, Cagra.5650s0005, Cagra.5650s0010, Cagra.5650s0011, Cagra.5650s0012, Cagra.5650s0013, Cagra.5650s0014, Cagra.5650s0015, Cagra.5650s0018, Cagra.5667s0003, Cagra.5679s0002, Cagra.5742s0002, Cagra.5742s0003, Cagra.5742s0005, Cagra.5742s0006,
Cagra.5742s0007, Cagra.5742s0012, Cagra.5742s0014, Cagra.5742s0017, Cagra.5742s0019, Cagra.5742s0021, Cagra.5751s0001, Cagra.5770s0004, Cagra.5770s0008, Cagra.5770s0011, Cagra.5770s0012, Cagra.5804s0003, Cagra.5860s0001, Cagra.5862s0004, Cagra.5862s0009, Cagra.5862s0010, Cagra.5862s0012, Cagra.5862s0022, Cagra.5864s0004, Cagra.5866s0002, Cagra.5893s0001, Cagra.5905s0002, Cagra.5905s0005, Cagra.5905s0007, Cagra.5905s0008,
Cagra.5928s0002, Cagra.5954s0002, Cagra.5954s0007, Cagra.5954s0009, Cagra.5954s0010, Cagra.5954s0013, Cagra.5954s0015, Cagra.5954s0017, Cagra.5954s0020, Cagra.5954s0021, Cagra.5958s0001, Cagra.5959s0003, Cagra.5996s0001, Cagra.5996s0004, Cagra.6008s0004, Cagra.6011s0002, Cagra.6011s0003, Cagra.6011s0004, Cagra.6011s0008, Cagra.6011s0009, Cagra.6011s0016, Cagra.6011s0018, Cagra.6011s0019, Cagra.6011s0023, Cagra.6016s0001,
Cagra.6019s0002, Cagra.6019s0005, Cagra.6049s0001, Cagra.6054s0001, Cagra.6054s0002, Cagra.6054s0003, Cagra.6054s0004, Cagra.6054s0005, Cagra.6066s0001, Cagra.6066s0003, Cagra.6066s0008, Cagra.6119s0001, Cagra.6119s0002, Cagra.6122s0001, Cagra.6122s0004, Cagra.6133s0021, Cagra.6133s0033, Cagra.6133s0034, Cagra.6133s0037, Cagra.6152s0004, Cagra.6152s0005, Cagra.6152s0006, Cagra.6152s0007, Cagra.6159s0001, Cagra.6160s0002,
Cagra.6160s0003, Cagra.6160s0004, Cagra.6160s0006, Cagra.6160s0009, Cagra.6160s0010, Cagra.6160s0011, Cagra.6160s0014, Cagra.6160s0015, Cagra.6160s0016, Cagra.6160s0022, Cagra.6160s0023, Cagra.6160s0027, Cagra.6160s0030, Cagra.6160s0031, Cagra.6160s0032, Cagra.6160s0036, Cagra.6160s0038, Cagra.6164s0001, Cagra.6164s0004, Cagra.6165s0001, Cagra.6165s0002, Cagra.6165s0003, Cagra.6169s0002, Cagra.6170s0001, Cagra.6170s0004,
Cagra.6170s0008, Cagra.6170s0009, Cagra.6170s0016, Cagra.6170s0019, Cagra.6181s0002, Cagra.6186s0002, Cagra.6195s0001, Cagra.6197s0002, Cagra.6197s0005, Cagra.6197s0007, Cagra.6197s0009, Cagra.6197s0010, Cagra.6197s0011, Cagra.6197s0012, Cagra.6197s0013, Cagra.6197s0014, Cagra.6197s0017, Cagra.6197s0019, Cagra.6207s0001, Cagra.6211s0002, Cagra.6233s0001, Cagra.6251s0002, Cagra.6251s0004, Cagra.6254s0005, Cagra.6254s0008,
Cagra.6254s0009, Cagra.6254s0016, Cagra.6254s0019, Cagra.6254s0027, Cagra.6254s0029, Cagra.6254s0030, Cagra.6254s0032, Cagra.6254s0035, Cagra.6254s0036, Cagra.6254s0043, Cagra.6263s0002, Cagra.6263s0007, Cagra.6263s0009, Cagra.6263s0010, Cagra.6263s0011, Cagra.6273s0002, Cagra.6273s0005, Cagra.6273s0007, Cagra.6284s0002, Cagra.6296s0001, Cagra.6296s0003, Cagra.6296s0008, Cagra.6296s0010, Cagra.6304s0001, Cagra.6307s0007,
Cagra.6321s0005, Cagra.6327s0001, Cagra.6333s0003, Cagra.6333s0004, Cagra.6333s0006, Cagra.6347s0003, Cagra.6357s0004, Cagra.6357s0005, Cagra.6357s0006, Cagra.6357s0008, Cagra.6362s0001, Cagra.6368s0004, Cagra.6369s0001, Cagra.6369s0003, Cagra.6369s0004, Cagra.6369s0005, Cagra.6369s0007, Cagra.6372s0003, Cagra.6372s0004, Cagra.6372s0011, Cagra.6378s0001, Cagra.6388s0001, Cagra.6400s0003, Cagra.6400s0006, Cagra.6400s0008,
Cagra.6400s0009, Cagra.6414s0001, Cagra.6414s0003, Cagra.6415s0002, Cagra.6420s0001, Cagra.6420s0002, Cagra.6420s0003, Cagra.6420s0004, Cagra.6420s0008, Cagra.6444s0001, Cagra.6456s0001, Cagra.6456s0004, Cagra.6467s0001, Cagra.6493s0001, Cagra.6496s0001, Cagra.6515s0001, Cagra.6571s0006, Cagra.6571s0007, Cagra.6594s0004, Cagra.6594s0007, Cagra.6594s0008, Cagra.6594s0014, Cagra.6594s0020, Cagra.6617s0002, Cagra.6617s0009,
Cagra.6622s0001, Cagra.6622s0002, Cagra.6622s0007, Cagra.6622s0008, Cagra.6622s0015, Cagra.6622s0017, Cagra.6624s0002, Cagra.6624s0014, Cagra.6624s0016, Cagra.6624s0019, Cagra.6624s0021, Cagra.6624s0022, Cagra.6624s0024, Cagra.6624s0025, Cagra.6624s0027, Cagra.6624s0029, Cagra.6624s0037, Cagra.6631s0001, Cagra.6651s0001, Cagra.6657s0001, Cagra.6664s0002, Cagra.6677s0001, Cagra.6677s0005, Cagra.6677s0006, Cagra.6677s0009,
Cagra.6677s0010, Cagra.6692s0002, Cagra.6692s0004, Cagra.6692s0007, Cagra.6692s0008, Cagra.6704s0002, Cagra.6704s0007, Cagra.6712s0001, Cagra.6722s0004, Cagra.6738s0001, Cagra.6738s0004, Cagra.6745s0004, Cagra.6745s0009, Cagra.6745s0012, Cagra.6748s0002, Cagra.6748s0004, Cagra.6748s0006, Cagra.6748s0009, Cagra.6757s0001, Cagra.6757s0002, Cagra.6757s0005, Cagra.6757s0006, Cagra.6757s0007, Cagra.6777s0005, Cagra.6777s0009,
Cagra.6777s0011, Cagra.6777s0012, Cagra.6777s0013, Cagra.6777s0015, Cagra.6777s0016, Cagra.6777s0017, Cagra.6777s0018, Cagra.6777s0024, Cagra.6777s0027, Cagra.6777s0030, Cagra.6781s0001, Cagra.6788s0003, Cagra.6814s0001, Cagra.6845s0005, Cagra.6845s0007, Cagra.6845s0012, Cagra.6845s0013, Cagra.6845s0014, Cagra.6845s0019, Cagra.6845s0023, Cagra.6845s0024, Cagra.6845s0025, Cagra.6845s0027, Cagra.6845s0035, Cagra.6845s0037,
Cagra.6845s0038, Cagra.6845s0045, Cagra.6845s0047, Cagra.6845s0048, Cagra.6845s0052, Cagra.6845s0056, Cagra.6845s0057, Cagra.6845s0060, Cagra.6845s0062, Cagra.6845s0064, Cagra.6845s0065, Cagra.6845s0069, Cagra.6845s0070, Cagra.6845s0073, Cagra.6845s0074, Cagra.6845s0075, Cagra.6845s0077, Cagra.6845s0078, Cagra.6857s0003, Cagra.6857s0004, Cagra.6857s0005, Cagra.6891s0003, Cagra.6891s0004, Cagra.6925s0001, Cagra.6925s0002,
Cagra.6942s0001, Cagra.6942s0003, Cagra.6942s0005, Cagra.6942s0006, Cagra.6942s0007, Cagra.6942s0017, Cagra.6942s0018, Cagra.6942s0019, Cagra.6942s0020, Cagra.6942s0024, Cagra.6942s0033, Cagra.6942s0034, Cagra.6942s0035, Cagra.6942s0036, Cagra.6942s0037, Cagra.6942s0039, Cagra.6942s0041, Cagra.6942s0044, Cagra.6942s0045, Cagra.6942s0046, Cagra.6943s0003, Cagra.6943s0008, Cagra.6943s0013, Cagra.6943s0015, Cagra.6943s0017,
Cagra.6943s0029, Cagra.6943s0030, Cagra.6943s0034, Cagra.6946s0001, Cagra.6946s0003, Cagra.6952s0002, Cagra.6952s0003, Cagra.6952s0006, Cagra.6952s0007, Cagra.6952s0009, Cagra.6952s0012, Cagra.6952s0016, Cagra.6952s0017, Cagra.6952s0019, Cagra.6952s0020, Cagra.6952s0022, Cagra.6981s0004, Cagra.6981s0006, Cagra.6989s0001, Cagra.6989s0002, Cagra.6989s0003, Cagra.6999s0001, Cagra.7018s0001, Cagra.7028s0002, Cagra.7035s0001,
Cagra.7042s0002, Cagra.7048s0003, Cagra.7048s0005, Cagra.7053s0001, Cagra.7053s0004, Cagra.7053s0006, Cagra.7053s0011, Cagra.7055s0002, Cagra.7055s0003, Cagra.7055s0004, Cagra.7055s0008, Cagra.7055s0012, Cagra.7079s0004, Cagra.7079s0005, Cagra.7090s0001, Cagra.7090s0002, Cagra.7094s0005, Cagra.7094s0007, Cagra.7094s0012, Cagra.7094s0014, Cagra.7094s0015, Cagra.7094s0017, Cagra.7094s0022, Cagra.7094s0023, Cagra.7094s0026,
Cagra.7100s0003, Cagra.7102s0002, Cagra.7127s0003, Cagra.7127s0004, Cagra.7127s0005, Cagra.7134s0001, Cagra.7138s0001, Cagra.7148s0001, Cagra.7149s0001, Cagra.7167s0001, Cagra.7167s0002, Cagra.7167s0005, Cagra.7167s0011, Cagra.7167s0012, Cagra.7167s0014, Cagra.7199s0001, Cagra.7220s0003, Cagra.7220s0004, Cagra.7234s0002, Cagra.7234s0006, Cagra.7242s0001, Cagra.7242s0004, Cagra.7242s0005, Cagra.7242s0006, Cagra.7242s0007,
Cagra.7250s0003, Cagra.7250s0004, Cagra.7250s0007, Cagra.7254s0015, Cagra.7254s0017, Cagra.7254s0018, Cagra.7286s0009, Cagra.7308s0001, Cagra.7308s0004, Cagra.7309s0002, Cagra.7309s0003, Cagra.7309s0005, Cagra.7309s0006, Cagra.7320s0003, Cagra.7352s0001, Cagra.7352s0002, Cagra.7352s0007, Cagra.7352s0010, Cagra.7352s0015, Cagra.7352s0018, Cagra.7354s0001, Cagra.7354s0002, Cagra.7354s0005, Cagra.7354s0011, Cagra.7354s0012,
Cagra.7354s0014, Cagra.7355s0002, Cagra.7365s0006, Cagra.7393s0007, Cagra.7393s0012, Cagra.7395s0001, Cagra.7410s0002, Cagra.7454s0002, Cagra.7458s0002, Cagra.7458s0003, Cagra.7458s0004, Cagra.7458s0008, Cagra.7458s0012, Cagra.7474s0003, Cagra.7484s0003, Cagra.7487s0002, Cagra.7520s0002, Cagra.7520s0003, Cagra.7520s0006, Cagra.7524s0003, Cagra.7526s0001, Cagra.7526s0003, Cagra.7526s0009, Cagra.7526s0010, Cagra.7526s0011,
Cagra.7526s0012, Cagra.7526s0015, Cagra.7526s0017, Cagra.7526s0018, Cagra.7526s0030, Cagra.7529s0003, Cagra.7534s0004, Cagra.7570s0001, Cagra.7592s0001, Cagra.7623s0001, Cagra.7623s0004, Cagra.7623s0005, Cagra.7654s0002, Cagra.7654s0003, Cagra.7654s0008, Cagra.7671s0001, Cagra.7712s0002, Cagra.7717s0006, Cagra.7720s0001, Cagra.7750s0002, Cagra.7786s0003, Cagra.7786s0004, Cagra.7786s0006, Cagra.7786s0009, Cagra.7786s0010,
Cagra.7793s0003, Cagra.7793s0005, Cagra.7793s0007, Cagra.7848s0001, Cagra.7852s0001, Cagra.7862s0001, Cagra.7865s0007, Cagra.7865s0008, Cagra.7865s0009, Cagra.7865s0012, Cagra.7865s0023, Cagra.7865s0024, Cagra.7874s0001, Cagra.7888s0001, Cagra.7888s0002, Cagra.7888s0006, Cagra.7888s0008, Cagra.7974s0005, Cagra.7974s0006, Cagra.7974s0009, Cagra.7985s0003, Cagra.7993s0004, Cagra.7993s0007, Cagra.7993s0009, Cagra.7993s0010,
Cagra.7993s0013, Cagra.8005s0002, Cagra.8005s0003, Cagra.8005s0004, Cagra.8005s0010, Cagra.8005s0011, Cagra.8005s0017, Cagra.8005s0018, Cagra.8005s0021, Cagra.8005s0023, Cagra.8005s0024, Cagra.8005s0028, Cagra.8024s0004, Cagra.8024s0005, Cagra.8024s0007, Cagra.8024s0009, Cagra.8024s0011, Cagra.8074s0001, Cagra.8085s0002, Cagra.8085s0004, Cagra.8085s0005, Cagra.8085s0007, Cagra.8085s0008, Cagra.8111s0003, Cagra.8111s0005,
Cagra.8111s0008, Cagra.8130s0002, Cagra.8153s0002, Cagra.8153s0003, Cagra.8164s0001, Cagra.8164s0003, Cagra.8164s0006, Cagra.8164s0007, Cagra.8164s0008, Cagra.8164s0010, Cagra.8164s0011, Cagra.8209s0002, Cagra.8209s0003, Cagra.8209s0004, Cagra.8209s0006, Cagra.8248s0004, Cagra.8248s0006, Cagra.8250s0001, Cagra.8284s0001, Cagra.8284s0002, Cagra.8287s0002, Cagra.8287s0004, Cagra.8287s0005, Cagra.8287s0007, Cagra.8287s0010,
Cagra.8309s0001, Cagra.8320s0001, Cagra.8326s0001, Cagra.8346s0004, Cagra.8367s0003, Cagra.8372s0001, Cagra.8372s0008, Cagra.8372s0012, Cagra.8372s0014, Cagra.8372s0016, Cagra.8400s0002, Cagra.8404s0003, Cagra.8407s0002, Cagra.8407s0004, Cagra.8415s0001, Cagra.8415s0002, Cagra.8436s0001, Cagra.8436s0002, Cagra.8436s0005, Cagra.8440s0001, Cagra.8444s0001, Cagra.8452s0003, Cagra.8452s0005, Cagra.8452s0006, Cagra.8457s0001,
Cagra.8472s0001, Cagra.8472s0003, Cagra.8477s0002, Cagra.8477s0003, Cagra.8477s0007, Cagra.8477s0008, Cagra.8477s0010, Cagra.8477s0012, Cagra.8477s0014, Cagra.8477s0015, Cagra.8496s0001, Cagra.8545s0002, Cagra.8556s0001, Cagra.8563s0001, Cagra.8563s0002, Cagra.8563s0003, Cagra.8568s0001, Cagra.8568s0002, Cagra.8568s0004, Cagra.8586s0001, Cagra.8586s0005, Cagra.8630s0001, Cagra.8632s0005, Cagra.8632s0006, Cagra.8632s0008,
Cagra.8632s0009, Cagra.8632s0011, Cagra.8632s0013, Cagra.8632s0015, Cagra.8632s0018, Cagra.8641s0003, Cagra.8649s0002, Cagra.8658s0002, Cagra.8698s0003, Cagra.8766s0006, Cagra.8766s0007, Cagra.8775s0001, Cagra.8874s0002, Cagra.8874s0004, Cagra.8874s0005, Cagra.8874s0008, Cagra.8874s0009, Cagra.8940s0001, Cagra.8942s0003, Cagra.8966s0003, Cagra.8966s0005, Cagra.8967s0009, Cagra.8967s0011, Cagra.8967s0012, Cagra.8986s0001,
Cagra.8986s0002, Cagra.8986s0004, Cagra.8986s0006, Cagra.8996s0001, Cagra.8996s0002, Cagra.8996s0005, Cagra.8996s0006, Cagra.8996s0010, Cagra.8996s0014, Cagra.8996s0015, Cagra.9017s0002, Cagra.9017s0004, Cagra.9017s0007, Cagra.9017s0012, Cagra.9104s0002, Cagra.9128s0001, Cagra.9128s0004, Cagra.9172s0001, Cagra.9217s0002, Cagra.9217s0003, Cagra.9217s0004, Cagra.9217s0005, Cagra.9217s0007, Cagra.9217s0008, Cagra.9217s0009,
Cagra.9217s0010, Cagra.9217s0013, Cagra.9217s0015, Cagra.9217s0017, Cagra.9217s0018, Cagra.9217s0020, Cagra.9217s0021, Cagra.9217s0025, Cagra.9217s0026, Cagra.9217s0028, Cagra.9217s0029, Cagra.9217s0030, Cagra.9217s0031, Cagra.9217s0036, Cagra.9228s0002, Cagra.9281s0002, Cagra.9323s0002, Cagra.9332s0003, Cagra.9338s0001, Cagra.9361s0001, Cagra.9380s0002, Cagra.9415s0002, Cagra.9419s0001, Cagra.9457s0001, Cagra.9490s0002,
Cagra.9490s0005, Cagra.9490s0006, Cagra.9490s0007, Cagra.9490s0008, Cagra.9490s0010, Cagra.9490s0015, Cagra.9490s0016, Cagra.9501s0005, Cagra.9501s0008, Cagra.9501s0010, Cagra.9501s0012, Cagra.9501s0013, Cagra.9501s0014, Cagra.9501s0016, Cagra.9514s0005, Cagra.9536s0005, Cagra.9536s0007, Cagra.9536s0010, Cagra.9536s0015, Cagra.9536s0017, Cagra.9536s0018, Cagra.9536s0023, Cagra.9536s0024, Cagra.9536s0025, Cagra.9553s0001,
Cagra.9553s0010, Cagra.9566s0003, Cagra.9568s0001, Cagra.9568s0002, Cagra.9568s0003, Cagra.9568s0004, Cagra.9568s0008, Cagra.9568s0009, Cagra.9568s0010, Cagra.9571s0002, Cagra.9598s0001, Cagra.9598s0005, Cagra.9601s0001, Cagra.9632s0001, Cagra.9689s0001, Cagra.9701s0002, Cagra.9701s0004, Cagra.9709s0001, Cagra.9729s0003, Cagra.9757s0002, Cagra.9757s0003, Cagra.9757s0007, Cagra.9781s0006, Cagra.9781s0007, Cagra.9785s0006,
Cagra.9801s0006, Cagra.9801s0007, Cagra.9801s0012, Cagra.9801s0013, Cagra.9801s0016, Cagra.9801s0021, Cagra.9939s0002, Cagra.9944s0002, Cagra.9954s0002

Regulon: Cagra.6170s0013 targets
